Pathway: Bacterial chemotaxis - Candidatus Nitrospira allomarina
KEGG pathway nall02030
Organism: Candidatus Nitrospira allomarina (Prokaryotes > Bacteria > Nitrospirota > Nitrospira)
Genes are placed on KEGG's reference pathway by orthology. The organism may not use every step.
Class: Cellular Processes > Cell motility

Interactions and regulation (reference wiring, genes placed by orthology)
- PP769_12430 [cheA]/PP769_12510 [cheA] activates PP769_03095 [cheY] group (PP769_03095 [cheY], PP769_03185 [cheY], PP769_03535 [cheY], PP769_05550 [cheY], PP769_09640 [cheY], PP769_11755 [cheY], PP769_12420 [cheY], PP769_12500 [cheY], PP769_13330 [cheY], PP769_16840 [cheY]), PP769_11845 [cheB]/PP769_12470 [cheB]/PP769_11840 [cheBR] and PP769_12515 [cheV] by phosphorylation.
- PP769_11845 [cheB]/PP769_12470 [cheB]/PP769_11840 [cheBR] activates and inhibits PP769_12415 [mcp] group (PP769_12415 [mcp], PP769_12440 [mcp], PP769_12445 [mcp], PP769_12520 [mcp], PP769_12525 [mcp]) by demethylation.
- PP769_12415 [mcp] group activates the complex of PP769_12435 [cheW]/PP769_12535 [cheW] + PP769_12430 [cheA]/PP769_12510 [cheA].
- PP769_03095 [cheY] group acts indirectly on the complex of fliN + fliM + fliG.
- The complex of fliN + fliM + fliG acts indirectly on the complex of PP769_12540 [motA] + PP769_12545 [motB].
- PP769_12465 [cheD] activates PP769_12415 [mcp] group.
- PP769_12460 [cheR]/PP769_12475 [cheR]/PP769_11840 [cheBR] activates and inhibits PP769_12415 [mcp] group by methylation.
- PP769_12505 [cheZ] inhibits PP769_03095 [cheY] group by dephosphorylation.
- fliN inhibits PP769_03095 [cheY] group by dephosphorylation.

Genes
- PP769_12415: methyl-accepting chemotaxis protein [K03406]
- PP769_12440: methyl-accepting chemotaxis protein [K03406]
- PP769_12445: methyl-accepting chemotaxis protein [K03406]
- PP769_12520: methyl-accepting chemotaxis protein [K03406]
- PP769_12525: methyl-accepting chemotaxis protein [K03406]
- PP769_12430: chemotaxis protein CheA [K03407; EC 2.7.13.3]
- PP769_12510: chemotaxis protein CheA [K03407; EC 2.7.13.3]
- PP769_12435: chemotaxis protein CheW [K03408]
- PP769_12535: chemotaxis protein CheW [K03408]
- PP769_03095: response regulator [K03413]
- PP769_03185: response regulator [K03413]
- PP769_03535: response regulator [K03413]
- PP769_05550: response regulator [K03413]
- PP769_09640: response regulator [K03413]
- PP769_11755: response regulator [K03413]
- PP769_12420: response regulator [K03413]
- PP769_12500: chemotaxis response regulator CheY [K03413]
- PP769_13330: response regulator [K03413]
- PP769_16840: response regulator [K03413]
- PP769_12505: protein phosphatase CheZ [K03414]
- PP769_11845: chemotaxis protein CheB [K03412; EC 3.1.1.61, 3.5.1.44]
- PP769_12470: chemotaxis response regulator protein-glutamate methylesterase [K03412; EC 3.1.1.61, 3.5.1.44]
- PP769_11840: chemotaxis protein CheB [K13924; EC 2.1.1.80, 3.1.1.61]
- PP769_12515: chemotaxis protein [K03415]
- PP769_12465: chemoreceptor glutamine deamidase CheD [K03411; EC 3.5.1.44]
- PP769_12460: protein-glutamate O-methyltransferase [K00575; EC 2.1.1.80]
- PP769_12475: protein-glutamate O-methyltransferase CheR [K00575; EC 2.1.1.80]
- fliG (PP769_12300): flagellar motor switch protein FliG [K02410]
- fliM (PP769_12345): flagellar motor switch protein FliM [K02416]
- fliN (PP769_12350): flagellar motor switch protein FliN [K02417]
- PP769_12540: flagellar motor protein [K02556]
- PP769_12545: flagellar motor protein MotB [K02557]
